Redox homeostasis > thiol-based redox regulation > thioredoxin activities > F-type thioredoxin
Utricularia gibba, MapMan bin assignment (PLAZA 5.0)

Identifier: 10.4.3.1
Parent bin: Redox homeostasis > thiol-based redox regulation > thioredoxin activities

Genes assigned to this bin (2):
- unitig_52.g17512
- unitig_62.g23541
